Pathway: Fatty acid biosynthesis - Borreliella afzelii Tom3107
KEGG pathway baft00061
Organism: Borreliella afzelii Tom3107 (Prokaryotes > Bacteria > Spirochaetota > Borreliella)
Genes are placed on KEGG's reference pathway by orthology. The organism may not use every step.
Class: Metabolism > Lipid metabolism

Reactions
  Hexadecanoic acid => Palmitoyl-CoA. ATP + Hexadecanoic acid + CoA <=> AMP + Palmitoyl-CoA + Diphosphate (R01280, EC 6.2.1.3). Catalysed by long-chain-fatty-acid---CoA ligase: P612_00680, P612_03035.
  Long-chain fatty acid => Long-chain acyl-CoA. ATP + Long-chain fatty acid + CoA <=> AMP + Diphosphate + Long-chain acyl-CoA (R00390, EC 6.2.1.3). Catalysed by long-chain-fatty-acid---CoA ligase: P612_00680, P612_03035.

Other genes on the map
  P612_03630: acyl carrier protein [K02078]

Compounds on the reference map, across all species
Acetyl-CoA; Malonyl-CoA; Palmitoyl-CoA; Acyl-[acyl-carrier protein]; Acyl-carrier protein; Hexadecanoic acid; Malonate; Long-chain fatty acid; 3-Oxoacyl-[acyl-carrier protein]; trans-2,3-Dehydroacyl-[acyl-carrier protein]; (9Z)-Octadecenoic acid; Oleoyl-[acyl-carrier protein]; Malonyl-[acyl-carrier protein]; (3R)-3-Hydroxyacyl-[acyl-carrier protein]; Octadecanoic acid; Decanoic acid; Dodecanoic acid; Long-chain acyl-CoA; Acetyl-[acyl-carrier protein]; Octadecanoyl-[acyl-carrier protein]; cis-Dec-3-enoyl-[acp]; But-2-enoyl-[acyl-carrier protein]; (3R)-3-Hydroxybutanoyl-[acyl-carrier protein]; (3R)-3-Hydroxydecanoyl-[acyl-carrier protein]; (3R)-3-Hydroxyoctanoyl-[acyl-carrier protein]; (3R)-3-Hydroxypalmitoyl-[acyl-carrier protein]; (3R)-3-Hydroxytetradecanoyl-[acyl-carrier protein]; Dodecanoyl-[acyl-carrier protein]; Acetoacetyl-[acp]; Butyryl-[acp]; 3-Oxohexanoyl-[acp]; (3R)-3-Hydroxyhexanoyl-[acyl-carrier protein]; trans-Hex-2-enoyl-[acp]; Hexanoyl-[acp]; 3-Oxooctanoyl-[acp]; trans-Oct-2-enoyl-[acp]; Octanoyl-[acp]; 3-Oxodecanoyl-[acp]; trans-Dec-2-enoyl-[acp]; Decanoyl-[acp]; 3-Oxododecanoyl-[acp]; (3R)-3-Hydroxydodecanoyl-[acyl-carrier protein]; trans-Dodec-2-enoyl-[acp]; 3-Oxotetradecanoyl-[acp]; trans-Tetradec-2-enoyl-[acp]; Tetradecanoyl-[acp]; 3-Oxohexadecanoyl-[acp]; trans-Hexadec-2-enoyl-[acp]; Hexadecanoyl-[acp]; Octanoic acid; Tetradecanoic acid; (9Z)-Hexadecenoic acid; 3-Oxostearoyl-[acp]; (3R)-3-Hydroxyoctadecanoyl-[acyl-carrier protein]; (2E)-Octadecenoyl-[acp]; Hexadecenoyl-[acyl-carrier protein]; Long-chain acyl-[acyl-carrier protein]; n-7 Unsaturated acyl-[acyl-carrier protein]

Modules complete in this genome
  beta-Oxidation, acyl-CoA synthesis (M00086)

Related pathways
  Fatty acid degradation; Glycerolipid metabolism; Glycerophospholipid metabolism; Pyruvate metabolism
